Isoprenoid biosynthesis in Salinilacihabitans rarus AD-4

Genome GCF_024296665.1 (Euryarchaeota); 10 of 18 orthologous groups present.

- GlpA, Glycerol-3-phosphate dehydrogenase (COG0578; EC 1.1.5.3): NKG98_RS07675 (WP_254769068.1, 597 aa), NKG98_RS09965 (WP_254765773.1, 407 aa)
  a quinone + sn-glycerol 3-phosphate = dihydroxyacetone phosphate + a quinol
- DAK1, Dihydroxyacetone kinase (COG2376; EC 2.7.1.29;EC 2.7.1.121): NKG98_RS08145 (WP_254769157.1, 247 aa), NKG98_RS08150 (WP_254769158.1, 335 aa)
  dihydroxyacetone + ATP = dihydroxyacetone phosphate + ADP + H(+); dihydroxyacetone + phosphoenolpyruvate = dihydroxyacetone phosphate + pyruvate
- GldA, Glycerol dehydrogenase (COG0371; EC 1.1.1.6): NKG98_RS09890 (WP_254765758.1, 353 aa), NKG98_RS18240 (WP_254767553.1, 369 aa)
  glycerol + NAD(+) = dihydroxyacetone + NADH + H(+)
- PksG, 3-hydroxy-3-methylglutaryl CoA synthase (COG3425; EC 2.3.3.10): NKG98_RS01680 (WP_254768014.1, 473 aa), NKG98_RS04395 (WP_254768450.1, 445 aa)
  acetoacetyl-CoA + acetyl-CoA + H2O = (3S)-3-hydroxy-3-methylglutaryl-CoA + CoA + H(+)
- HMG1, Hydroxymethylglutaryl-CoA reductase (COG1257; EC 1.1.1.34): NKG98_RS16140 (WP_254767144.1, 408 aa)
  (R)-mevalonate + 2 NADP(+) + CoA = (3S)-3-hydroxy-3-methylglutaryl-CoA + 2 NADPH + 2 H(+)
- ERG12, Mevalonate kinase (COG1577; EC 2.7.1.36): NKG98_RS05955 (WP_254768745.1, 328 aa)
  (R)-mevalonate + ATP = (R)-5-phosphomevalonate + ADP + H(+)
- MVD1, Mevalonate pyrophosphate decarboxylase (COG3407; EC 4.1.1.33): NKG98_RS18015 (WP_254767509.1, 325 aa)
  (R)-5-diphosphomevalonate + ATP = isopentenyl diphosphate + ADP + CO2 + phosphate
- Idi, Isopentenyldiphosphate isomerase (COG1443; EC 5.3.3.2): NKG98_RS16245 (WP_254767173.1, 186 aa)
  isopentenyl diphosphate = dimethylallyl diphosphate
- LldD, Isopentenyl-diphosphate delta-isomerase (COG1304; EC 5.3.3.2): NKG98_RS10385 (WP_254765855.1, 405 aa), NKG98_RS12700 (WP_254766291.1, 355 aa)
  isopentenyl diphosphate = dimethylallyl diphosphate
- IspA, Geranylgeranyl pyrophosphate synthase (COG0142; EC 2.5.1.10): NKG98_RS04755 (WP_254768516.1, 349 aa), NKG98_RS10575 (WP_254765889.1, 280 aa), NKG98_RS18105 (WP_254767527.1, 354 aa)
  isopentenyl diphosphate + (2E)-geranyl diphosphate = (2E,6E)-farnesyl diphosphate + diphosphate
Not found in this genome: GpsA (COG0240), ERG8 (COG3890), Dxr (COG0743), IspD (COG1211), IspE (COG1947), IspF (COG0245), IspG (COG0821), IspH (COG0761)
